A KEGG organism pathway
Organism: Hyphococcus flavus (Prokaryotes > Bacteria > Alphaproteobacteria > Hyphococcus)
Projected from a reference pathway through KEGG orthologs, so not all of it need apply to this organism.

Reaction sequence 1
1. UDP => dUDP. dUDP + Thioredoxin disulfide + H2O <=> Thioredoxin + UDP (R02018, EC 1.17.4.1). Catalysed by ribonucleoside-diphosphate reductase alpha chain: PUV54_02335, PUV54_08755; ribonucleoside-diphosphate reductase beta chain: PUV54_04535.
2. dUDP <=> dUTP. ATP + dUDP <=> ADP + dUTP (R02331, EC 2.7.4.6). Catalysed by nucleoside-diphosphate kinase: ndk (PUV54_15385).
3. dUTP => dUMP. dUTP + H2O <=> dUMP + Diphosphate (R02100, EC 3.6.1.23). Catalysed by dUTP diphosphatase: dut (PUV54_06635).
4. dUMP => dTMP. dUMP + 5,10-Methylenetetrahydrofolate <=> Dihydrofolate + dTMP (R02101, EC 2.1.1.45). Catalysed by thymidylate synthase: PUV54_02535.
5. dTMP => dTDP. ATP + dTMP <=> ADP + dTDP (R02094, EC 2.7.4.9). Catalysed by dTMP kinase: tmk (PUV54_13950).
6. dTDP <=> dTTP. ATP + dTDP <=> ADP + dTTP (R02093, EC 2.7.4.6). Catalysed by nucleoside-diphosphate kinase: ndk.

Reaction sequence 2
1. UMP <=> UDP. ATP + UMP <=> ADP + UDP (R00158, EC 2.7.4.22). Catalysed by uridylate kinase: pyrH (PUV54_13830).
2. UDP <=> UTP. ATP + UDP <=> ADP + UTP (R00156, EC 2.7.4.6). Catalysed by nucleoside-diphosphate kinase: ndk.
3. UTP => CTP. ATP + UTP + Ammonia <=> ADP + Orthophosphate + CTP (R00571, EC 6.3.4.2). Catalysed by CTP synthase: PUV54_13440. Alternatively: ATP + UTP + L-Glutamine + H2O <=> ADP + Orthophosphate + CTP + L-Glutamate (R00573, EC 6.3.4.2). Catalysed by CTP synthase: PUV54_13440.
4. CTP <=> CDP. ATP + CDP <=> ADP + CTP (R00570, EC 2.7.4.6). Catalysed by nucleoside-diphosphate kinase: ndk.

Reaction sequence 3
1. ADP => dADP. dADP + Thioredoxin disulfide + H2O <=> Thioredoxin + ADP (R02017, EC 1.17.4.1). Catalysed by ribonucleoside-diphosphate reductase alpha chain: PUV54_02335, PUV54_08755; ribonucleoside-diphosphate reductase beta chain: PUV54_04535.
2. dADP => dATP. ATP + dADP <=> ADP + dATP (R01137, EC 2.7.4.6). Catalysed by nucleoside-diphosphate kinase: ndk.
3. New starting compound: GDP => dGDP. dGDP + Thioredoxin disulfide + H2O <=> GDP + Thioredoxin (R02019, EC 1.17.4.1). Catalysed by ribonucleoside-diphosphate reductase alpha chain: PUV54_02335, PUV54_08755; ribonucleoside-diphosphate reductase beta chain: PUV54_04535.
4. dGDP => dGTP. ATP + dGDP <=> ADP + dGTP (R01857, EC 2.7.4.6). Catalysed by nucleoside-diphosphate kinase: ndk.
5. New starting compound: CDP => dCDP. dCDP + Thioredoxin disulfide + H2O <=> Thioredoxin + CDP (R02024, EC 1.17.4.1). Catalysed by ribonucleoside-diphosphate reductase alpha chain: PUV54_02335, PUV54_08755; ribonucleoside-diphosphate reductase beta chain: PUV54_04535.
6. dCDP <=> dCTP. ATP + dCDP <=> ADP + dCTP (R02326, EC 2.7.4.6). Catalysed by nucleoside-diphosphate kinase: ndk.
7. New starting compound: UDP => dUDP. Reaction R02018 (PUV54_02335, PUV54_08755, PUV54_04535), as in step 1 of reaction sequence 1.
8. dUDP <=> dUTP. Reaction R02331 (ndk), as in step 2 of reaction sequence 1.

Reaction sequence 4
1. L-Glutamine => Carbamoyl phosphate. 2 ATP + L-Glutamine + HCO3- + H2O <=> 2 ADP + Orthophosphate + L-Glutamate + Carbamoyl phosphate (R00575, EC 6.3.5.5). Catalysed by carbamoyl-phosphate synthase large subunit: carB (PUV54_12370); carbamoyl-phosphate synthase small subunit: carA (PUV54_12410).
2. Carbamoyl phosphate => N-Carbamoyl-L-aspartate. Carbamoyl phosphate + L-Aspartate <=> Orthophosphate + N-Carbamoyl-L-aspartate (R01397, EC 2.1.3.2). Catalysed by aspartate carbamoyltransferase catalytic subunit: PUV54_15700.
3. N-Carbamoyl-L-aspartate <=> (S)-Dihydroorotate. (S)-Dihydroorotate + H2O <=> N-Carbamoyl-L-aspartate (R01993, EC 3.5.2.3). Catalysed by dihydroorotase: pyrC (PUV54_00970).
4. (S)-Dihydroorotate <=> Orotate. (S)-Dihydroorotate + Quinone <=> Orotate + Hydroquinone (R01868, EC 1.3.5.2). Catalysed by dihydroorotate dehydrogenase: PUV54_08130.
5. Orotate + 5-Phospho-alpha-D-ribose 1-diphosphate <=> Orotidine 5'-phosphate. Orotidine 5'-phosphate + Diphosphate <=> Orotate + 5-Phospho-alpha-D-ribose 1-diphosphate (R01870, EC 2.4.2.10). Catalysed by orotate phosphoribosyltransferase: pyrE (PUV54_11235).
6. Orotidine 5'-phosphate => UMP. Orotidine 5'-phosphate <=> UMP + CO2 (R00965, EC 4.1.1.23). Catalysed by orotidine-5'-phosphate decarboxylase: pyrF (PUV54_07015).

Further reactions
* 3-Ureidopropionate => beta-Alanine. 3-Ureidopropionate + H2O <=> beta-Alanine + CO2 + Ammonia (R00905, EC 3.5.1.6). Catalysed by beta-ureidopropionase / N-carbamoyl-L-amino-acid hydrolase: PUV54_09110, PUV54_13015.
* (R)-3-Ureidoisobutyrate => (R)-3-Amino-2-methylpropanoate. (R)-3-Ureidoisobutyrate + H2O <=> (R)-3-Amino-2-methylpropanoate + CO2 + Ammonia (R04666, EC 3.5.1.6). Catalysed by beta-ureidopropionase / N-carbamoyl-L-amino-acid hydrolase: PUV54_09110, PUV54_13015.
* 3-Oxopropanoate => 3-Hydroxypropanoate. 3-Hydroxypropanoate + NADP+ <=> 3-Oxopropanoate + NADPH + H+ (R09289, EC 1.1.1.-). Catalysed by 3-hydroxypropanoate dehydrogenase: PUV54_05635.
* Uracil => UMP. UMP + Diphosphate <=> Uracil + 5-Phospho-alpha-D-ribose 1-diphosphate (R00966, EC 2.4.2.9). Catalysed by uracil phosphoribosyltransferase: upp (PUV54_12945).
* UMP => Uridine. UMP + H2O <=> Uridine + Orthophosphate (R00963, EC 3.1.3.5). Catalysed by 5'/3'-nucleotidase: surE (PUV54_11805).
* dUMP => dUDP. ATP + dUMP <=> ADP + dUDP (R02098, EC 2.7.4.9). Catalysed by dTMP kinase: tmk.
* dUMP => Deoxyuridine. dUMP + H2O <=> Deoxyuridine + Orthophosphate (R02102, EC 3.1.3.5, 3.1.3.89). Catalysed by 5'/3'-nucleotidase: surE; 5'-nucleotidase: PUV54_10295.
* Deoxyuridine => dUMP. ATP + Deoxyuridine <=> ADP + dUMP (R02099, EC 2.7.1.21). Catalysed by thymidine kinase: PUV54_08620.
* Deoxyuridine <=> Uracil. Deoxyuridine + Orthophosphate <=> Uracil + 2-Deoxy-D-ribose 1-phosphate (R02484, EC 2.4.2.4). Catalysed by thymidine phosphorylase: deoA (PUV54_09400).
* dTMP => Thymidine. dTMP + H2O <=> Thymidine + Orthophosphate (R01569, EC 3.1.3.5, 3.1.3.89). Catalysed by 5'/3'-nucleotidase: surE; 5'-nucleotidase: PUV54_10295.
* Thymidine => dTMP. ATP + Thymidine <=> ADP + dTMP (R01567, EC 2.7.1.21). Catalysed by thymidine kinase: PUV54_08620.
* Thymidine <=> Thymine + 2-Deoxy-D-ribose 1-phosphate. Thymidine + Orthophosphate <=> Thymine + 2-Deoxy-D-ribose 1-phosphate (R01570, EC 2.4.2.4). Catalysed by thymidine phosphorylase: deoA.
* dTTP => dTMP. dTTP + H2O <=> dTMP + Diphosphate (R11323, EC 3.6.1.9, 3.6.1.-). Catalysed by nucleoside triphosphate diphosphatase: mazG (PUV54_14310); nucleoside triphosphate pyrophosphatase: PUV54_06035, PUV54_14750.
* UTP => UMP. UTP + H2O <=> UMP + Diphosphate (R00662, EC 3.6.1.9, 3.6.1.-). Catalysed by nucleoside triphosphate diphosphatase: mazG; nucleoside triphosphate pyrophosphatase: PUV54_06035, PUV54_14750.
* CTP => CMP. CTP + H2O <=> CMP + Diphosphate (R00515, EC 3.6.1.9, 3.6.1.-). Catalysed by nucleoside triphosphate diphosphatase: mazG; nucleoside triphosphate pyrophosphatase: PUV54_06035, PUV54_14750.
* Cytosine => Uracil. Cytosine + H2O <=> Uracil + Ammonia (R00974, EC 3.5.4.1). Catalysed by cytosine/creatinine deaminase: PUV54_12940.
* CMP => Cytidine. CMP + H2O <=> Cytidine + Orthophosphate (R00511, EC 3.1.3.5). Catalysed by 5'/3'-nucleotidase: surE.
* CMP <=> CDP. ATP + CMP <=> ADP + CDP (R00512, EC 2.7.4.25). Catalysed by CMP/dCMP kinase: cmk (PUV54_08510).
* dCMP => Deoxycytidine. dCMP + H2O <=> Deoxycytidine + Orthophosphate (R01664, EC 3.1.3.5, 3.1.3.89). Catalysed by 5'/3'-nucleotidase: surE; 5'-nucleotidase: PUV54_10295.
* dCMP <=> dCDP. ATP + dCMP <=> ADP + dCDP (R01665, EC 2.7.4.25). Catalysed by CMP/dCMP kinase: cmk.
* 2'-Deoxy-5-hydroxymethylcytidine-5'-diphosphate => 2'-Deoxy-5-hydroxymethylcytidine-5'-triphosphate. 2'-Deoxy-5-hydroxymethylcytidine-5'-diphosphate + ATP <=> 2'-Deoxy-5-hydroxymethylcytidine-5'-triphosphate + ADP (R00139, EC 2.7.4.6). Catalysed by nucleoside-diphosphate kinase: ndk.
* Deoxycytidine => Deoxyuridine. Deoxycytidine + H2O <=> Deoxyuridine + Ammonia (R02485, EC 3.5.4.5). Catalysed by cytidine deaminase: cdd (PUV54_09395).
* dCTP => dUTP. dCTP + H2O <=> dUTP + Ammonia (R02325, EC 3.5.4.13). Catalysed by dCTP deaminase: PUV54_08010.
* Cytidine => Uridine. Cytidine + H2O <=> Uridine + Ammonia (R01878, EC 3.5.4.5). Catalysed by cytidine deaminase: cdd.
* 5-Methylcytosine => Thymine. 5-Methylcytosine + H2O <=> Thymine + Ammonia (R01411, EC 3.5.4.1). Catalysed by cytosine/creatinine deaminase: PUV54_12940.
* 2',3'-Cyclic UMP => 3'-UMP. 2',3'-Cyclic UMP + H2O <=> 3'-UMP (R03538, EC 3.1.4.16). Catalysed by 2',3'-cyclic-nucleotide 2'-phosphodiesterase: PUV54_04930.
* 3'-UMP => Uridine. 3'-UMP + H2O <=> Uridine + Orthophosphate (R01877, EC 3.1.3.6). Catalysed by 5'/3'-nucleotidase: surE.
* 2',3'-Cyclic CMP => 3'-CMP. 2',3'-Cyclic CMP + H2O <=> 3'-CMP (R03929, EC 3.1.4.16). Catalysed by 2',3'-cyclic-nucleotide 2'-phosphodiesterase: PUV54_04930.
* 3'-CMP => Cytidine. 3'-CMP + H2O <=> Cytidine + Orthophosphate (R02370, EC 3.1.3.6). Catalysed by 5'/3'-nucleotidase: surE.

The pathway described above: Pyrimidine metabolism - Hyphococcus flavus
KEGG pathway hfl00240
Class: Metabolism > Nucleotide metabolism

Modules complete in this genome
* Pyrimidine ribonucleotide biosynthesis, UMP => UDP/UTP,CDP/CTP (M00052)
* Deoxyribonucleotide biosynthesis, ADP/GDP/CDP/UDP => dATP/dGTP/dCTP/dUTP (M00053)
* Pyrimidine deoxyribonucleotide biosynthesis, UDP => dTTP (M00938)
